L-histidine degradation into L-glutamate in Halorarum halophilum

Class: Amino-acid degradation. Proteins placed by automatic annotation (unreviewed entries).

Sub-pathway: N-formimidoyl-L-glutamate from L-histidine
Step 1 of 3: histidine ammonia-lyase (EC 4.3.1.3). Genes: hutH (HUG10_19415, A0A7D5H3L1)
  L-histidine = trans-urocanate + NH4(+) [RHEA:21232]
Step 2 of 3: urocanate hydratase (EC 4.2.1.49). Genes: hutU (HUG10_19400, A0A7D5GKG4)
  4-imidazolone-5-propanoate = trans-urocanate + H2O [RHEA:13101]
Step 3 of 3: imidazolonepropionase (EC 3.5.2.7). Genes: hutI (HUG10_19410, A0A7D5GEF6)
  4-imidazolone-5-propanoate + H2O = N-formimidoyl-L-glutamate [RHEA:23660]
